EMBL GEMs Halorhodospira halophila SL1: Cofactor and Prosthetic Group Biosynthesis
Organism: Halorhodospira halophila SL1
137 reactions and 117 genes.
The model file names no subsystems; reactions are grouped by the subsystem or pathway that their identifiers have in BiGG, VMH, KEGG or MetaCyc, so a group may be only a fragment of its pathway.

reaction | equation | compartment | EC | gene rule | PMID
4-amino-4-deoxychorismate synthase | Chorismate + L-Glutamine → 4-amino-4-deoxychorismate + L-Glutamate | cytosol | 2.6.1.85 | WP_011814867.1 and WP_011814994.1 | -
4-aminobenzoate synthase | 4-amino-4-deoxychorismate → 4-Aminobenzoate + H+ + Pyruvate | cytosol | 4.1.3.38 | WP_011812823.1 or WP_081432238.1 | -
Dihydropteroate synthase | 4-Aminobenzoate + 6-hydroxymethyl-dihydropterin pyrophosphate → Dihydropteroate + Diphosphate | cytosol | 2.5.1.15 | WP_011814555.1 | -
Dihydrofolate synthase | ATP + Dihydropteroate + L-Glutamate → ADP + 7,8-Dihydrofolate + H+ + Phosphate | cytosol | 6.3.2.17 | WP_011814587.1 | -
Dihydrofolate reductase | 7,8-Dihydrofolate + H+ + Nicotinamide adenine dinucleotide phosphate - reduced ⇌ Nicotinamide adenine dinucleotide phosphate + 5,6,7,8-Tetrahydrofolate | cytosol | 1.5.1.3 | WP_011814834.1 | -
1-deoxy-D-xylulose 5-phosphate synthase | Glyceraldehyde 3-phosphate + H+ + Pyruvate → CO2 + 1-deoxy-D-xylulose 5-phosphate | cytosol | 2.2.1.7 | WP_011813782.1 | -
1-deoxy-D-xylulose reductoisomerase | 1-deoxy-D-xylulose 5-phosphate + H+ + Nicotinamide adenine dinucleotide phosphate - reduced → 2-C-methyl-D-erythritol 4-phosphate + Nicotinamide adenine dinucleotide phosphate | cytosol | 1.1.1.267 | WP_041595098.1 | -
2-C-methyl-D-erythritol 4-phosphate cytidylyltransferase | 2-C-methyl-D-erythritol 4-phosphate + CTP + H+ → 4-(cytidine 5'-diphospho)-2-C-methyl-D-erythritol + Diphosphate | cytosol | 2.7.7.60 | WP_011814224.1 | -
4-(cytidine 5'-diphospho)-2-C-methyl-D-erythritol kinase | 4-(cytidine 5'-diphospho)-2-C-methyl-D-erythritol + ATP → 2-phospho-4-(cytidine 5'-diphospho)-2-C-methyl-D-erythritol + ADP + H+ | cytosol | 2.7.1.148 | WP_011813789.1 | -
2-C-methyl-D-erythritol 2,4-cyclodiphosphate synthase | 2-phospho-4-(cytidine 5'-diphospho)-2-C-methyl-D-erythritol → 2-C-methyl-D-erythritol 2,4-cyclodiphosphate + CMP | cytosol | 4.6.1.12 | WP_041595513.1 | -
2C-methyl-D-erythritol 2,4 cyclodiphosphate dehydratase | 2-C-methyl-D-erythritol 2,4-cyclodiphosphate + Nicotinamide adenine dinucleotide - reduced → 1-hydroxy-2-methyl-2-(E)-butenyl 4-diphosphate + H2O + Nicotinamide adenine dinucleotide | cytosol | - | WP_011812949.1 | -
1-hydroxy-2-methyl-2-(E)-butenyl 4-diphosphate reductase (dmpp) | H+ + 1-hydroxy-2-methyl-2-(E)-butenyl 4-diphosphate + Nicotinamide adenine dinucleotide - reduced → Dimethylallyl diphosphate + H2O + Nicotinamide adenine dinucleotide | cytosol | 1.17.1.2 | WP_011813372.1 or WP_011814620.1 | -
Dimethylallyltranstransferase | Dimethylallyl diphosphate + Isopentenyl diphosphate → Geranyl diphosphate + Diphosphate | cytosol | 2.5.1.1 | WP_011814399.1 or WP_011814771.1 | -
Geranyltranstransferase | Geranyl diphosphate + Isopentenyl diphosphate → Farnesyl diphosphate + Diphosphate | cytosol | 2.5.1.10 | WP_011814399.1 or WP_011814404.1 or WP_011814771.1 | -
Octaprenyl pyrophosphate synthase | Farnesyl diphosphate + 5 Isopentenyl diphosphate → All-trans-Octaprenyl diphosphate + 5 Diphosphate | cytosol | 2.5.1.90 | WP_011814635.1 | -
1,4-dihydroxy-2-naphthoate octaprenyltransferase | 1,4-Dihydroxy-2-naphthoate + All-trans-Octaprenyl diphosphate → 2-Demethylmenaquinone 8 + CO2 + H+ + Diphosphate | cytosol | - | WP_011813971.1 | -
S-adenosylmethione:2-demethylmenaquinone methyltransferase | 2-Demethylmenaquinone 8 + S-Adenosyl-L-methionine → S-Adenosyl-L-homocysteine + H+ + Menaquinone 8 | cytosol | - | WP_011813276.1 or WP_011814003.1 | -
L-aspartate oxidase | L-Aspartate + Menaquinone 8 → H+ + Iminoaspartate + Menaquinol 8 | cytosol | - | WP_041594978.1 | -
Quinolinate synthase | Dihydroxyacetone phosphate + Iminoaspartate → 2 H2O + Phosphate + Quinolinate | cytosol | 2.5.1.72 | WP_011813073.1 | -
Nicotinate-nucleotide diphosphorylase (carboxylating) | 2 H+ + 5-Phospho-alpha-D-ribose 1-diphosphate + Quinolinate → CO2 + Nicotinate D-ribonucleotide + Diphosphate | cytosol | 2.4.2.19 | WP_011814828.1 | -
1,4-dihydroxy-2-naphthoate octaprenyltransferase | 1,4-Dihydroxy-2-naphthoate + H+ + All-trans-Octaprenyl diphosphate → 2-Demethylmenaquinol 8 + CO2 + Diphosphate | cytosol | 2.5.1.74 | WP_011813971.1 | -
S-adenosylmethione:2-demthylmenaquinole methyltransferase (menaquinone 8) | 2-Demethylmenaquinol 8 + S-Adenosyl-L-methionine → S-Adenosyl-L-homocysteine + H+ + Menaquinol 8 | cytosol | 2.1.1.163 | WP_011813878.1 or WP_011814003.1 | -
Hydroxybenzoate octaprenyltransferase | 4-Hydroxybenzoate + All-trans-Octaprenyl diphosphate → 3-Octaprenyl-4-hydroxybenzoate + Diphosphate | cytosol | 2.5.1.39 | WP_011813764.1 | -
Octaprenyl-hydroxybenzoate decarboxylase | 3-Octaprenyl-4-hydroxybenzoate + H+ → 2-Octaprenylphenol + CO2 | cytosol | 4.1.1.98 | WP_011815068.1 | -
2-Octaprenylphenol hydroxylase | 2-Octaprenylphenol + 0.5 O2 → 2-Octaprenyl-6-hydroxyphenol | cytosol | - | WP_011814005.1 | -
Undecaprenyl diphosphate synthase | Farnesyl diphosphate + 8 Isopentenyl diphosphate → 8 Diphosphate + Undecaprenyl diphosphate | cytosol | 2.5.1, 2.5.1.31, 2.5.1. | WP_011814251.1 | -
Isopentenyl-diphosphate D-isomerase | Isopentenyl diphosphate ⇌ Dimethylallyl diphosphate | cytosol | 5.3.3.2 | WP_041595120.1 | -
1-hydroxy-2-methyl-2-(E)-butenyl 4-diphosphate reductase (ipdp) | H+ + 1-hydroxy-2-methyl-2-(E)-butenyl 4-diphosphate + Nicotinamide adenine dinucleotide - reduced → H2O + Isopentenyl diphosphate + Nicotinamide adenine dinucleotide | cytosol | 1.17.1.2 | WP_011813372.1 or WP_011814620.1 | -
Pyridoxine 5'-phosphate synthase | 1-deoxy-D-xylulose 5-phosphate + Nicotinamide adenine dinucleotide + O-Phospho-4-hydroxy-L-threonine → CO2 + H+ + 2 H2O + Nicotinamide adenine dinucleotide - reduced + Pyridoxine 5'-phosphate + Phosphate | cytosol | - | WP_011812849.1 and WP_011813821.1 | -
Pyridoxine 5'-phosphate oxidase | O2 + Pyridoxine 5'-phosphate → Hydrogen peroxide + Pyridoxal 5'-phosphate | cytosol | 1.4.3.5 | WP_011813476.1 or WP_011814568.1 | -
D-alanine transaminase | D-Alanine + Pyridoxal 5'-phosphate → Pyridoxamine 5'-phosphate + Pyruvate | cytosol | - | WP_011813701.1 | -
Pyridoxamine 5'-phosphate oxidase | H2O + O2 + Pyridoxamine 5'-phosphate → Hydrogen peroxide + Ammonium + Pyridoxal 5'-phosphate | cytosol | 1.4.3.5 | WP_011813476.1 or WP_011814568.1 | -
Alanine transaminase | L-Alanine + Pyridoxal 5'-phosphate → Pyridoxamine 5'-phosphate + Pyruvate | cytosol | - | WP_011813701.1 | -
Thiazole phosphate synthesis | ATP + Dehydroglycine + 1-deoxy-D-xylulose 5-phosphate + H+ + IscS with bound sulfur + Nicotinamide adenine dinucleotide phosphate - reduced → 4-Methyl-5-(2-phosphoethyl)-thiazole + AMP + CO2 + 2 H2O + IscS sulfur acceptor protein + Nicotinamide adenine dinucleotide phosphate + Diphosphate | cytosol | - | - | -
Thiamine-phosphate diphosphorylase | 2-Methyl-4-amino-5-hydroxymethylpyrimidine diphosphate + 4-Methyl-5-(2-phosphoethyl)-thiazole + H+ → Diphosphate + Thiamin monophosphate | cytosol | 2.5.1.3 | WP_011812951.1 or WP_011814798.1 | -
Thiamine-phosphate kinase | ATP + Thiamin monophosphate → ADP + Thiamine diphosphate | cytosol | 2.7.4.16 | WP_041595402.1 | -
2-oxoglutarate decarboxylase | 2-Oxoglutarate + H+ + Thiamine diphosphate → CO2 + Succinate semialdehyde-thiamin diphosphate anion | cytosol | 4.1.1.71 | WP_011813926.1 | -
2-succinyl-6-hydroxy-2,4-cyclohexadiene 1-carboxylate synthase | Isochorismate + Succinate semialdehyde-thiamin diphosphate anion → 2-Succinyl-6-hydroxy-2,4-cyclohexadiene-1-carboxylate + Pyruvate + Thiamine diphosphate | cytosol | - | WP_011813926.1 | -
O-succinylbenzoate-CoA synthase | 2-Succinyl-6-hydroxy-2,4-cyclohexadiene-1-carboxylate → H2O + O-Succinylbenzoate | cytosol | 4.2.1.113 | WP_081432250.1 | -
O-succinylbenzoate-CoA ligase | ATP + Coenzyme A + O-Succinylbenzoate → AMP + Diphosphate + O-Succinylbenzoyl-CoA | cytosol | 6.2.1.26 | WP_011813930.1 | -
1,4-dihydroxy-2-napthoyl-CoA synthase | H+ + O-Succinylbenzoyl-CoA → 1,4-dihydroxy-2-napthoyl-CoA + H2O | cytosol | - | WP_011813928.1 | -
1,4-dihydroxy-2-napthoyl-CoA thioesterase | 1,4-dihydroxy-2-napthoyl-CoA + H2O → Coenzyme A + 1,4-Dihydroxy-2-naphthoate + H+ | cytosol | - | - | -
Naphthoate synthase | O-Succinylbenzoyl-CoA → Coenzyme A + 1,4-Dihydroxy-2-naphthoate | cytosol | 4.1.3.36 | WP_011813928.1 or WP_011813965.1 | -
Acidphosphatase | 2 H2O + Thiamine diphosphate → H+ + 2 Phosphate + Thiamin | cytosol | 3.1.3.2 | - | -
ISC Cysteine desulfuration | L-Cysteine + IscS sulfur acceptor protein → L-Alanine + IscS with bound sulfur | cytosol | - | - | -
MoaD sulfuration (nadh, assumed) | IscS with bound sulfur + MoaD Protein with bound AMP + Nicotinamide adenine dinucleotide - reduced → AMP + IscS sulfur acceptor protein + MoaD Protein with thiocarboxylate + Nicotinamide adenine dinucleotide | cytosol | - | - | -
Molybdopterin synthase | Cyclic pyranopterin monophosphate + Cu2+ + 2 MoaD Protein with thiocarboxylate → 5 H+ + 2 MoaD Protein with carboxylate + Molybdopterin | cytosol | - | - | -
Molybdopterin synthase sulfurylase | ATP + H+ + MoaD Protein with carboxylate → MoaD Protein with bound AMP + Diphosphate | cytosol | - | WP_011813799.1 or WP_011814314.1 | -
Molybdopterin adenylyltransferase | ATP + H+ + Molybdopterin → Adenylated molybdopterin + Diphosphate | cytosol | 2.7.7.75 | WP_011813937.1 | -
Bis-molybdenum cofactor synthase | Molybdenum cofactor + Adenylated molybdopterin → AMP + Bis-molybdenum cofactor + Cu2+ | cytosol | - | WP_011813059.1 | -
Bis-molybdopterin guanine dinucleotide synthase (single GDP) | Bis-molybdenum cofactor + GTP + H+ → Bis-molybdopterin mono-guanine dinucleotide + Diphosphate | cytosol | - | WP_081432242.1 or (WP_081432239.1 and WP_081432242.1) | -
Bis-molybdopterin guanine dinucleotide synthase | Bis-molybdopterin mono-guanine dinucleotide + GTP + H+ → Bis-molybdopterin guanine dinucleotide + Diphosphate | cytosol | - | WP_081432242.1 or (WP_081432239.1 and WP_081432242.1) | -
Molybdenum cofactor synthase | 2 H+ + Molybdate + Adenylated molybdopterin → AMP + Cu2+ + H2O + Molybdenum cofactor | cytosol | - | WP_011813059.1 | -
Gamma-glutamylcysteine synthetase | ATP + L-Cysteine + L-Glutamate → ADP + Gamma-L-Glutamyl-L-cysteine + H+ + Phosphate | cytosol | 6.3.2.2 | - | -
Glutathione synthetase | ATP + Gamma-L-Glutamyl-L-cysteine + Glycine → ADP + Reduced glutathione + H+ + Phosphate | cytosol | 6.3.2.3 | WP_011813734.1 | -
Glutathione oxidoreductase | Oxidized glutathione + H+ + Nicotinamide adenine dinucleotide phosphate - reduced ⇌ 2 Reduced glutathione + Nicotinamide adenine dinucleotide phosphate | cytosol | 1.8.1.7 | WP_011815181.1 | -
Glutamyl-tRNA synthetase | ATP + L-Glutamate + TRNA (Glu) → AMP + L-Glutamyl-tRNA(Glu) + Diphosphate | cytosol | 6.1.1.24 | WP_011812925.1 or WP_011814072.1 or WP_011814668.1 | -
Glutamyl-tRNA reductase | L-Glutamyl-tRNA(Glu) + H+ + Nicotinamide adenine dinucleotide phosphate - reduced → L-Glutamate 1-semialdehyde + Nicotinamide adenine dinucleotide phosphate + TRNA (Glu) | cytosol | 1.2.1.70 | WP_011813792.1 | -
Glutamate-1-semialdehyde aminotransferase | L-Glutamate 1-semialdehyde ⇌ 5-Amino-4-oxopentanoate | cytosol | 5.4.3.8 | WP_011814797.1 | -
Porphobilinogen synthase | 2 5-Amino-4-oxopentanoate → H+ + 2 H2O + Porphobilinogen | cytosol | 4.2.1.24 | WP_011813850.1 | -
Hydroxymethylbilane synthase | H2O + 4 Porphobilinogen → Hydroxymethylbilane + 4 Ammonium | cytosol | 4.3.1.8 | WP_011813824.1 | -
Uroporphyrinogen-III synthase | Hydroxymethylbilane → H2O + Uroporphyrinogen III | cytosol | 4.2.1.75 | WP_011813825.1 | -
Uroporphyrinogen methyltransferase | 2 S-Adenosyl-L-methionine + Uroporphyrinogen III → 2 S-Adenosyl-L-homocysteine + Dihydrosirohydrochlorin + H+ | cytosol | 2.1.1.107 | WP_011813826.1 or WP_011814719.1 | -
Sirohydrochlorin dehydrogenase (NAD) | Dihydrosirohydrochlorin + Nicotinamide adenine dinucleotide → H+ + Nicotinamide adenine dinucleotide - reduced + Sirohydrochlorin | cytosol | 1.3.1.76 | WP_011814719.1 | -
Sirohydrochlorin ferrochelatase | Fe2+ + Sirohydrochlorin → 3 H+ + Siroheme | cytosol | 4.99.1.4 | WP_011814719.1 | -
Uroporphyrinogen decarboxylase (uroporphyrinogen III) | 4 H+ + Uroporphyrinogen III → 4 CO2 + Coproporphyrinogen III | cytosol | 4.1.1.37 | WP_011813857.1 | -
Coproporphyrinogen oxidase (O2 required) | Coproporphyrinogen III + 2 H+ + O2 → 2 CO2 + 2 H2O + Protoporphyrinogen IX | cytosol | 1.3.3.3 | WP_041595702.1 | -
Protoporphyrinogen oxidase (aerobic) | 1.5 O2 + Protoporphyrinogen IX → 3 H2O + Protoporphyrin | cytosol | 1.3.3.4 | WP_011813680.1 or WP_081432162.1 | -
Ferrochelatase | Fe2+ + Protoporphyrin → 2 H+ + Protoheme | cytosol | 4.99.1.1 | WP_011813618.1 | -
Oxygen Independent coproporphyrinogen-III oxidase | 2 S-Adenosyl-L-methionine + Coproporphyrinogen III → 2 CO2 + 2 5'-Deoxyadenosine + 2 L-Methionine + Protoporphyrinogen IX | cytosol | 1.3.99.22 | WP_011812837.1 or WP_011813770.1 | -
5'-deoxyadenosine nuclosidase | 5'-Deoxyadenosine + H2O → 5'-deoxyribose + Adenine | cytosol | - | - | -
O-Phospho-4-hydroxy-L-threonine:2-oxoglutarate aminotransferase | L-Glutamate + 2-Oxo-3-hydroxy-4-phosphobutanoate ⇌ 2-Oxoglutarate + O-Phospho-4-hydroxy-L-threonine | cytosol | 2.6.1.52 | WP_011813379.1 | -
2-succinyl-5-enolpyruvyl-6-hydroxy-3-cyclohexene-1-carboxylate synthase | 2-Oxoglutarate + H+ + Isochorismate → 2-succinyl-5-enolpyruvyl-6-hydroxy-3-cyclohexene-1-carboxylate + CO2 | cytosol | 2.2.1.9 | WP_011813926.1 | -
2-succinyl-6-hydroxy-2,4-cyclohexadiene 1-carboxylate synthase | 2-succinyl-5-enolpyruvyl-6-hydroxy-3-cyclohexene-1-carboxylate → 2-Succinyl-6-hydroxy-2,4-cyclohexadiene-1-carboxylate + Pyruvate | cytosol | 4.2.99.20 | WP_011813927.1 | -
4-Hydroxy-L-threonine synthase | H2O + O-Phospho-4-hydroxy-L-threonine → 4-Hydroxy-L-threonine + Phosphate | cytosol | 4.2.3.1 | WP_011812941.1 | -
4-Hydroxy-L-threonine kinase | 4-Hydroxy-L-threonine + ATP → ADP + H+ + O-Phospho-4-hydroxy-L-threonine | cytosol | 2.7.1 | - | -
4-amino-2-methyl-5-phosphomethylpyrimidine synthetase | 5-amino-1-(5-phospho-D-ribosyl)imidazole + H2O → 4-Amino-2-methyl-5-phosphomethylpyrimidine + 2 Formate + 4 H+ | cytosol | - | WP_011814066.1 | -
Phosphomethylpyrimidine kinase | 4-Amino-2-methyl-5-phosphomethylpyrimidine + ATP → 2-Methyl-4-amino-5-hydroxymethylpyrimidine diphosphate + ADP | cytosol | 2.7.4.7 | WP_011812951.1 | -
4-amino-2-methyl-5-phosphomethylpyrimidine synthetase | 5-amino-1-(5-phospho-D-ribosyl)imidazole + H2O + Nicotinamide adenine dinucleotide → 4-Amino-2-methyl-5-phosphomethylpyrimidine + 2 Formate + 3 H+ + Nicotinamide adenine dinucleotide - reduced | cytosol | - | WP_011814066.1 | -
Aspartate 1-decarboxylase | L-Aspartate + H+ → Beta-Alanine + CO2 | cytosol | 4.1.1.15 | WP_011813478.1 | -
Pantothenate synthase | Beta-Alanine + ATP + (R)-Pantoate → AMP + H+ + (R)-Pantothenate + Diphosphate | cytosol | 6.3.2.1 | WP_011813479.1 | -
Pantothenate kinase | ATP + (R)-Pantothenate → D-4'-Phosphopantothenate + ADP + H+ | cytosol | 2.7.1.33 | WP_011813673.1 | -
Phosphopantothenate-cysteine ligase | D-4'-Phosphopantothenate + CTP + L-Cysteine → N-((R)-4-Phosphopantothenoyl)-L-cysteine + CMP + H+ + Diphosphate | cytosol | 6.3.2.5 | WP_011815084.1 | -
Phosphopantothenoylcysteine decarboxylase | N-((R)-4-Phosphopantothenoyl)-L-cysteine + H+ → CO2 + Pantetheine 4'-phosphate | cytosol | 4.1.1.36 | WP_011815084.1 | -
Pantetheine-phosphate adenylyltransferase | ATP + H+ + Pantetheine 4'-phosphate → Dephospho-CoA + Diphosphate | cytosol | 2.7.7.3 | WP_011815094.1 | -
Dephospho-CoA kinase | ATP + Dephospho-CoA → ADP + Coenzyme A + H+ | cytosol | 2.7.1.24 | WP_011814809.1 | -
L-aspartate oxidase | L-Aspartate + Ubiquinone-8 → H+ + Iminoaspartate + Ubiquinol-8 | cytosol | - | WP_041594978.1 | -
L-aspartate oxidase | L-Aspartate + Fumarate → H+ + Iminoaspartate + Succinate | cytosol | 1.5.99 | WP_041594978.1 | -
L-aspartate oxidase | L-Aspartate + O2 → H+ + Hydrogen peroxide + Iminoaspartate | cytosol | 1.4.3.16 | WP_041594978.1 | -
Biotin synthase (ala-L producing) | L-Cysteine + Dethiobiotin → L-Alanine + Biotin + 2 H+ | cytosol | - | WP_011813762.1 | -
Biotin synthase | Dethiobiotin + 2 Sulfur ⇌ Biotin + Hydrogen sulfide | cytosol | 2.8.1.6 | - | -
Biotin synthase | S-Adenosyl-L-methionine + Dethiobiotin + Sulfur → Biotin + 5'-Deoxyadenosine + H+ + L-Methionine | cytosol | 2.8.1.6 | WP_011813762.1 | -
Chorismate pyruvate lyase | Chorismate → 4-Hydroxybenzoate + Pyruvate | cytosol | 4.1.3.40 | WP_011813765.1 | -
Cyclic pyranopterin monophosphate synthase | GTP + H2O → Cyclic pyranopterin monophosphate + Diphosphate | cytosol | 4.1.99.18 | - | -
3,4-Dihydroxy-2-butanone-4-phosphate synthase | D-Ribulose 5-phosphate → 3,4-dihydroxy-2-butanone 4-phosphate + Formate + H+ | cytosol | 4.1.99.12 | WP_011813697.1 | -
Riboflavin synthase | 4-(1-D-Ribitylamino)-5-aminouracil + 3,4-dihydroxy-2-butanone 4-phosphate → 6,7-Dimethyl-8-(1-D-ribityl)lumazine + 2 H2O + Phosphate | cytosol | 2.5.1.78 | WP_011813696.1 | -
Riboflavin synthase | 2 6,7-Dimethyl-8-(1-D-ribityl)lumazine → 4-(1-D-Ribitylamino)-5-aminouracil + Riboflavin | cytosol | 2.5.1.9 | WP_011813698.1 | -
Riboflavin kinase | ATP + Riboflavin → ADP + FMN + H+ | cytosol | 2.7.1.26 | WP_011814623.1 | -
FMN adenylyltransferase | ATP + FMN + H+ → Flavin adenine dinucleotide oxidized + Diphosphate | cytosol | 2.7.7.2 | WP_011814623.1 | -
FMN reductase | FMN + H+ + Nicotinamide adenine dinucleotide - reduced → Reduced FMN + Nicotinamide adenine dinucleotide | cytosol | 1.5.1.42 | - | -
Erythrose 4-phosphate dehydrogenase | D-Erythrose 4-phosphate + H2O + Nicotinamide adenine dinucleotide ⇌ 4-Phospho-D-erythronate + 2 H+ + Nicotinamide adenine dinucleotide - reduced | cytosol | 1.2.1.72 | - | -
Erythronate 4-phosphate (4per) dehydrogenase | 4-Phospho-D-erythronate + Nicotinamide adenine dinucleotide ⇌ H+ + Nicotinamide adenine dinucleotide - reduced + 2-Oxo-3-hydroxy-4-phosphobutanoate | cytosol | 1.1.1.290 | - | -
GDP diphosphokinase | ATP + GDP → AMP + H+ + Guanosine 3',5'-bis(diphosphate) | cytosol | 2.7.6.5 | WP_011813768.1 or WP_011814526.1 | -
Guanosine-3',5'-bis(diphosphate) 3'-diphosphatase | H2O + Guanosine 3',5'-bis(diphosphate) → GDP + Diphosphate | cytosol | 3.1.7.2 | WP_011813768.1 or WP_049751678.1 | -
GTP cyclohydrolase I | GTP + H2O → 2-Amino-4-hydroxy-6-(erythro-1,2,3-trihydroxypropyl)dihydropteridine triphosphate + Formate + H+ | cytosol | 3.5.4.16 | WP_011814667.1 or WP_011814772.1 | -
Dihydroneopterin triphosphate pyrophosphatase | 2-Amino-4-hydroxy-6-(erythro-1,2,3-trihydroxypropyl)dihydropteridine triphosphate + H2O → Dihydroneopterin monophosphate + H+ + Diphosphate | cytosol | 3.6.1.67 | WP_011813684.1 or WP_011814801.1 or WP_041595643.1 | -
Dihydroneopterin monophosphate dephosphorylase | Dihydroneopterin monophosphate + H2O → Dihydroneopterin + Phosphate | cytosol | 3.6.1.- | WP_011813684.1 or WP_011814801.1 or WP_011814979.1 | -
Dihydroneopterin aldolase reversible | Dihydroneopterin ⇌ 6-hydroxymethyl dihydropterin + Glycolaldehyde | cytosol | 4.1.2.25 | WP_011815130.1 | -
6-hydroxymethyl-dihydropterin pyrophosphokinase | 6-hydroxymethyl dihydropterin + ATP → 6-hydroxymethyl-dihydropterin pyrophosphate + AMP + H+ | cytosol | 2.7.6.3 | WP_011813481.1 or WP_011815129.1 | -
GTP cyclohydrolase II (25drapp) | GTP + 3 H2O → 2,5-Diamino-6-(ribosylamino)-4-(3H)-pyrimidinone 5'-phosphate + Formate + 2 H+ + Diphosphate | cytosol | 3.5.4.25 | - | -
Diaminohydroxyphosphoribosylaminopryrimidine deaminase (25drapp) | 2,5-Diamino-6-(ribosylamino)-4-(3H)-pyrimidinone 5'-phosphate + H+ + H2O → 5-Amino-6-(5'-phosphoribosylamino)uracil + Ammonium | cytosol | 3.5.4.26 | WP_011813699.1 | -
5-amino-6-(5-phosphoribosylamino)uracil reductase | 5-Amino-6-(5'-phosphoribosylamino)uracil + H+ + Nicotinamide adenine dinucleotide phosphate - reduced → 5-Amino-6-(5'-phosphoribitylamino)uracil + Nicotinamide adenine dinucleotide phosphate | cytosol | 1.1.1.193 | WP_011812842.1 or WP_011813699.1 | -
Pyrimidine phosphatase | 5-Amino-6-(5'-phosphoribitylamino)uracil + H2O → 4-(1-D-Ribitylamino)-5-aminouracil + Phosphate | cytosol | 3.1.3.- | - | -
GTP diphosphokinase | ATP + GTP → AMP + Guanosine 3'-diphosphate 5'-triphosphate + H+ | cytosol | 2.7.6.5 | WP_011814526.1 | -
Guanosine 3'-diphosphate 5'-triphosphate 3'-diphosphatase | Guanosine 3'-diphosphate 5'-triphosphate + H2O → GTP + Diphosphate | cytosol | 3.1.7.2 | WP_011813768.1 or WP_049751678.1 | -
Guanosine-5'-triphosphate,3'-diphosphate diphosphatase | Guanosine 3'-diphosphate 5'-triphosphate + H2O → H+ + Phosphate + Guanosine 3',5'-bis(diphosphate) | cytosol | 3.6.1.40 | WP_011813032.1 | -
Hydroxyethylthiazole kinase | 4-Methyl-5-(2-hydroxyethyl)-thiazole + ATP → 4-Methyl-5-(2-phosphoethyl)-thiazole + ADP + H+ | cytosol | 2.7.1.50 | - | -
Hydroxymethylpyrimidine kinase (ATP) | 4-Amino-5-hydroxymethyl-2-methylpyrimidine + ATP → 4-Amino-2-methyl-5-phosphomethylpyrimidine + ADP + H+ | cytosol | 2.7.1.49 | WP_011812951.1 | -
Isochorismate synthase | Chorismate ⇌ Isochorismate | cytosol | 5.4.4.2 | WP_011813925.1 | -
Lipoyl(octanoyl) transferase | H+ + Octanoyl-ACP (n-C8:0ACP) → Acyl carrier protein + Octanoate (protein bound) | cytosol | - | WP_011813814.1 | -
Lipoate synthase | [4Fe-4S] iron-sulfur cluster + 2 S-Adenosyl-L-methionine + H+ + Nicotinamide adenine dinucleotide + Octanoate (protein bound) → [2Fe-2S] iron-sulfur cluster + 2 5'-Deoxyadenosine + 2 Fe2+ + Lipoate (protein bound) + 2 L-Methionine + Nicotinamide adenine dinucleotide - reduced | cytosol | - | WP_011812933.1 | -
Biotin synthase | [2Fe-2S] iron-sulfur cluster + S-Adenosyl-L-methionine + Dethiobiotin → [2Fe-1S] desulfurated iron-sulfur cluster + Biotin + 5'-Deoxyadenosine + H+ + L-Methionine | cytosol | - | WP_011813762.1 | -
SUF [2Fe-2S] regeneration | [2Fe-1S] desulfurated iron-sulfur cluster + ATP + H2O + SufBCD scaffold complex + SufSE with bound sulfur → ADP + 5 H+ + Phosphate + SufBCD with bound [2Fe-2S] cluster + SufSE sulfur acceptor complex | cytosol | - | WP_011813345.1 and WP_011813347.1 and WP_011813348.1 and WP_011814448.1 and WP_081432146.1 | -
SUF [2Fe-2S] Synthesis II | ATP + Flavin adenine dinucleotide reduced + 2 Fe2+ + H2O + SufBCD with bound [2Fe-2S] cluster + 2 SufSE with bound sulfur → ADP + Flavin adenine dinucleotide oxidized + 7 H+ + Phosphate + SufBCD with two bound [2Fe-2S] clusters + 2 SufSE sulfur acceptor complex | cytosol | - | - | -
SUF [4Fe-4S] Reduction | Flavin adenine dinucleotide reduced + 2 H+ + SufBCD with two bound [2Fe-2S] clusters → Flavin adenine dinucleotide oxidized + SufBCD with bound [4Fe-4S] cluster | cytosol | - | WP_011813347.1 and WP_011813348.1 and WP_081432146.1 | -
SUF [4Fe-4S] Transfer | 4 H+ + SufBCD with bound [4Fe-4S] cluster → [4Fe-4S] iron-sulfur cluster + SufBCD scaffold complex | cytosol | - | WP_011813347.1 and WP_011813348.1 and WP_011814579.1 and WP_081432146.1 | -
SUF Cysteine desulfuration | L-Cysteine + SufSE sulfur acceptor complex → L-Alanine + SufSE with bound sulfur | cytosol | - | WP_011813345.1 and WP_011814448.1 | -
SUF [2Fe-2S] Transfer | 4 H+ + SufBCD with bound [2Fe-2S] cluster → [2Fe-2S] iron-sulfur cluster + SufBCD scaffold complex | cytosol | - | WP_011813347.1 and WP_011813348.1 and WP_011814579.1 and WP_081432146.1 | -
3-methyl-2-oxobutanoate hydroxymethyltransferase | 3-Methyl-2-oxobutanoate + H2O + 5,10-Methylenetetrahydrofolate → 2-Dehydropantoate + 5,6,7,8-Tetrahydrofolate | cytosol | 2.1.2.11 | WP_011813480.1 | -
2-dehydropantoate 2-reductase | 2-Dehydropantoate + H+ + Nicotinamide adenine dinucleotide phosphate - reduced → Nicotinamide adenine dinucleotide phosphate + (R)-Pantoate | cytosol | 1.1.1.169 | WP_011813498.1 | -
NAD diphosphatase | H2O + Nicotinamide adenine dinucleotide → AMP + 2 H+ + NMN | cytosol | 3.6.1.9 | WP_011814664.1 | -
NAD kinase | ATP + Nicotinamide adenine dinucleotide → ADP + H+ + Nicotinamide adenine dinucleotide phosphate | cytosol | 2.7.1.23 | WP_011814268.1 | -
NAD nucleosidase | H2O + Nicotinamide adenine dinucleotide → ADPribose + H+ + Nicotinamide | cytosol | 3.5.1.- | - | -
Nicotinamidase | H2O + Nicotinamide → Nicotinate + Ammonium | cytosol | 3.5.1.19 | WP_011814530.1 | -
NAD synthase (nh3) | ATP + Deamino-NAD+ + Ammonium → AMP + H+ + Nicotinamide adenine dinucleotide + Diphosphate | cytosol | 6.3.1.5 | WP_011815024.1 | -
Nmn hydrolysis | H2O + NMN → Phosphate + N Ribosylnicotinamide C11H15N2O5 | extracellular space | 3.1.3.5 | WP_041595439.1 | -
Tyrosine lyase | S-Adenosyl-L-methionine + Nicotinamide adenine dinucleotide phosphate - reduced + L-Tyrosine → P-Cresol + 5'-Deoxyadenosine + Dehydroglycine + H+ + L-Methionine + Nicotinamide adenine dinucleotide phosphate | cytosol | 4.1.99.19 | WP_011815184.1 | -